Dimethylallyl diphosphate biosynthesis in Caballeronia concitans

Class: Isoprenoid biosynthesis. Proteins placed by automatic annotation (unreviewed entries).

Sub-pathway: dimethylallyl diphosphate from (2E)-4-hydroxy-3-methylbutenyl diphosphate
Step 1 of 1: 4-hydroxy-3-methylbut-2-enyl diphosphate reductase (EC 1.17.7.4). Genes: ispH (AWB72_00792, A0A658QS87), ispH (AWB72_03759, A0A658R0D8)
  dimethylallyl diphosphate + 2 oxidized [2Fe-2S]-[ferredoxin] + H2O = (2E)-4-hydroxy-3-methylbut-2-enyl diphosphate + 2 reduced [2Fe-2S]-[ferredoxin] + 2 H(+) [RHEA:24825]
  isopentenyl diphosphate + 2 oxidized [2Fe-2S]-[ferredoxin] + H2O = (2E)-4-hydroxy-3-methylbut-2-enyl diphosphate + 2 reduced [2Fe-2S]-[ferredoxin] + 2 H(+) [RHEA:24488]
